Organism: Stakelama tenebrarum. Proteins placed by automatic annotation (unreviewed entries).

Member: UDP-N-acetylglucosamine diphosphorylase (EC 2.7.7.23); glucosamine-1-phosphate N-acetyltransferase (EC 2.3.1.157). Genes: glmU (G5C33_06605, A0A6G6Y3I4)
  N-acetyl-alpha-D-glucosamine 1-phosphate + UTP + H(+) = UDP-N-acetyl-alpha-D-glucosamine + diphosphate [RHEA:13509]
  alpha-D-glucosamine 1-phosphate + acetyl-CoA = N-acetyl-alpha-D-glucosamine 1-phosphate + CoA + H(+) [RHEA:13725]

Pathway: LPS lipid A biosynthesis (bacterial outer membrane biogenesis) in Stakelama tenebrarum.
